DNA damage response > DNA damage sensing and signalling > DNA damage response effector (SOG1)
Manihot esculenta, MapMan bin assignment (MapMan store resource 540)

Identifier: 14.1.3
Parent bin: DNA damage response > DNA damage sensing and signalling

Genes assigned to this bin (4):
LOC110601397, LOC110605054, LOC110618135, LOC110630749
